L-leucine biosynthesis in Acetatifactor muris

Class: Amino-acid biosynthesis. Proteins placed by automatic annotation (unreviewed entries).

Sub-pathway: L-leucine from 3-methyl-2-oxobutanoate
Step 1 of 4: 2-isopropylmalate synthase (EC 2.3.3.13). Genes: leuA_1 (AMURIS_00439, A0A2K4ZB96)
  3-methyl-2-oxobutanoate + acetyl-CoA + H2O = (2S)-2-isopropylmalate + CoA + H(+) [RHEA:21524]
Step 2 of 4: 3-isopropylmalate dehydratase (EC 4.2.1.33). Genes: dmdA_2 (AMURIS_01325, A0A2K4ZDR9), DmdB (AMURIS_01326, A0A2K4ZDT1)
  (2R,3S)-3-isopropylmalate = (2S)-2-isopropylmalate [RHEA:32287]
Step 3 of 4: 3-isopropylmalate dehydrogenase (EC 1.1.1.85). Genes: leuB (AMURIS_01212, A0A2K4ZDH4)
  (2R,3S)-3-isopropylmalate + NAD(+) = 4-methyl-2-oxopentanoate + CO2 + NADH [RHEA:32271]
Step 4 of 4: branched-chain-amino-acid transaminase (EC 2.6.1.42). Genes: ilvE_1 (AMURIS_00608, A0A2K4ZBR2), ilvE_2 (AMURIS_01610, A0A2K4ZEL3)
  L-isoleucine + 2-oxoglutarate = (S)-3-methyl-2-oxopentanoate + L-glutamate [RHEA:24801]
  L-valine + 2-oxoglutarate = 3-methyl-2-oxobutanoate + L-glutamate [RHEA:24813]
  L-leucine + 2-oxoglutarate = 4-methyl-2-oxopentanoate + L-glutamate [RHEA:18321]
